Organism: Thermoactinomyces mirandus. Proteins placed by automatic annotation (unreviewed entries).

Sub-pathway: indole and pyruvate from L-tryptophan
Step 1 of 1: tryptophanase (EC 4.1.99.1). Genes: tnaA (H2C83_08620, A0A7W2AS68)
  L-tryptophan + H2O = indole + pyruvate + NH4(+) [RHEA:19553]

Pathway: L-tryptophan degradation via pyruvate pathway (amino-acid degradation) in Thermoactinomyces mirandus.
